5-phospho-alpha-D-ribose 1-diphosphate biosynthesis in Cellulomonas aerilata

Class: Metabolic intermediate biosynthesis. Proteins placed by automatic annotation (unreviewed entries).

Sub-pathway: 5-phospho-alpha-D-ribose 1-diphosphate from D-ribose 5-phosphate (route I)
Step 1 of 1: ribose-phosphate diphosphokinase (EC 2.7.6.1). Genes: prs (CAE01nite_23530, A0A512DDT1)
  D-ribose 5-phosphate + ATP = 5-phospho-alpha-D-ribose 1-diphosphate + AMP + H(+) [RHEA:15609]
